1-deoxy-D-xylulose 5-phosphate biosynthesis in Sphingomonas gellani

Class: Metabolic intermediate biosynthesis. Proteins placed by automatic annotation (unreviewed entries).

Sub-pathway: 1-deoxy-D-xylulose 5-phosphate from D-glyceraldehyde 3-phosphate and pyruvate
Step 1 of 1: 1-deoxy-D-xylulose-5-phosphate synthase (EC 2.2.1.7). Genes: dxs (SAMN05192583_0491, A0A1H7Z332)
  D-glyceraldehyde 3-phosphate + pyruvate + H(+) = 1-deoxy-D-xylulose 5-phosphate + CO2 [RHEA:12605]
